UMP biosynthesis via de novo pathway in Thermococcus eurythermalis

Class: Pyrimidine metabolism. Proteins placed by automatic annotation (unreviewed entries).

Sub-pathway: (S)-dihydroorotate from bicarbonate
Step 2 of 3: aspartate carbamoyltransferase (EC 2.1.3.2). Genes: pyrB (TEU_01200, A0A097QRH6)
  carbamoyl phosphate + L-aspartate = N-carbamoyl-L-aspartate + phosphate + H(+) [RHEA:20013]
Step 3 of 3: dihydroorotase (EC 3.5.2.3). Genes: pyrC (TEU_03180, A0A097QSH0)
  (S)-dihydroorotate + H2O = N-carbamoyl-L-aspartate + H(+) [RHEA:24296]

Sub-pathway: UMP from orotate
Step 1 of 2: orotate phosphoribosyltransferase (EC 2.4.2.10). Genes: pyrE (TEU_01450, A0A097QRN6)
  orotidine 5'-phosphate + diphosphate = orotate + 5-phospho-alpha-D-ribose 1-diphosphate [RHEA:10380]
Step 2 of 2: orotidine-5'-phosphate decarboxylase (EC 4.1.1.23). Genes: pyrF (TEU_00175, A0A097QQY4)
  orotidine 5'-phosphate + H(+) = UMP + CO2 [RHEA:11596]

Not placed at a step:
Member. Genes: pyrD (TEU_04195, A0A097QT02)
  (S)-dihydroorotate + A = orotate + AH2 [RHEA:18073]
Other members. Genes: pyrK (TEU_03175, A0A097QSI5)
